Phosphatidylglycerol biosynthesis in Achromobacter insuavis

Class: Phospholipid metabolism. Proteins placed by automatic annotation (unreviewed entries).

Sub-pathway: phosphatidylglycerol from CDP-diacylglycerol
Step 2 of 2: phosphatidylglycerophosphatase (EC 3.1.3.27). Genes: LMG26845_02353 (A0A6J4ZW83)
  a 1,2-diacyl-sn-glycero-3-phospho-(1'-sn-glycero-3'-phosphate) + H2O = a 1,2-diacyl-sn-glycero-3-phospho-(1'-sn-glycerol) + phosphate [RHEA:33751]
